Photosynthesis > photophosphorylation > photosystem II > photosynthetic acclimation > acclimation factor activities
Beta vulgaris, MapMan bin assignment (PLAZA 5.0)

Identifier: 1.1.1.5.5
Parent bin: Photosynthesis > photophosphorylation > photosystem II > photosynthetic acclimation
Child terms with annotated genes: Photosynthesis > photophosphorylation > photosystem II > photosynthetic acclimation > acclimation factor activities > acclimation factor (MPH2) (1); Photosynthesis > photophosphorylation > photosystem II > photosynthetic acclimation > acclimation factor activities > acclimation factor (APE) (1); Photosynthesis > photophosphorylation > photosystem II > photosynthetic acclimation > acclimation factor activities > light-responsive regulatory protein (SEP) (4)

Photosynthesis > photophosphorylation > photosystem II > photosynthetic acclimation > acclimation factor activities > acclimation factor (MPH2) (1):
EL10Ac8g18684

Photosynthesis > photophosphorylation > photosystem II > photosynthetic acclimation > acclimation factor activities > acclimation factor (APE) (1):
EL10Ac2g04605

Photosynthesis > photophosphorylation > photosystem II > photosynthetic acclimation > acclimation factor activities > light-responsive regulatory protein (SEP) (4):
EL10Ac2g03499, EL10Ac6g14751, EL10Ac8g18859, EL10Ac9g22295
